TNF signaling pathway - Alexandromys fortis (reed vole)
KEGG pathway mfot04668
Organism: Alexandromys fortis (reed vole) (Eukaryotes > Animals > Mammals > Rodents)
The steps and any description are KEGG's general ones. This genome's genes are matched to them by orthology.
Class: Environmental Information Processing > Signal transduction

Tumor necrosis factor (TNF), as a critical cytokine, can induce a wide range of intracellular signal pathways including apoptosis and cell survival as well as inflammation and immunity. Activated TNF is assembled to a homotrimer and binds to its receptors (TNFR1, TNFR2) resulting in the trimerization of TNFR1 or TNFR2. TNFR1 is expressed by nearly all cells and is the major receptor for TNF (also called TNF-alpha). In contrast, TNFR2 is expressed in limited cells such as CD4 and CD8 T lymphocytes, endothelial cells, microglia, oligodendrocytes, neuron subtypes, cardiac myocytes, thymocytes and human mesenchymal stem cells. It is the receptor for both TNF and LTA (also called TNF-beta). Upon binding of the ligand, TNFR mediates the association of some adaptor proteins such as TRADD or TRAF2, which in turn initiate recruitment of signal transducers. TNFR1 signaling induces activation of many genes, primarily controlled by two distinct pathways, NF-kappa B pathway and the MAPK cascade, or apoptosis and necroptosis. TNFR2 signaling activates NF-kappa B pathway including PI3K-dependent NF-kappa B pathway and JNK pathway leading to survival.

Interactions and regulation (reference wiring, genes placed by orthology)
- Tnf activates Tnfrsf1a.
- Tnfrsf1a activates Tradd.
- Tnfrsf1a dissociates from Bag4.
- Traf2/Traf5 activates Map3k7, Map3k14 and Birc2/126513679 [BIRC2_3].
- Birc2/126513679 [BIRC2_3] ubiquitinates Ripk1.
- Ripk1 activates Ikbkg.
- Map3k7 phosphorylates Map2k4/Map2k7, Map2k3/Map2k6 and Ikbkb.
- Map2k3/Map2k6 phosphorylates Mapk12 group (Mapk12, Mapk11, Mapk13, Mapk14).
- Mapk12 group activates Cebpb.
- Mapk12 group acts indirectly on Rps6ka5/Rps6ka4.
- Rps6ka5/Rps6ka4 activates Creb1 group (Creb1, Creb3l4, Creb3l3, Creb3l1, Creb3l2, Creb3, Atf2, Atf4, Creb5, Atf6b).
- Map2k4/Map2k7 phosphorylates Mapk8/Mapk10/Mapk9.
- Mapk8/Mapk10/Mapk9 acts indirectly on Jun/Fos.
- Mapk8/Mapk10/Mapk9 activates Itch by phosphorylation.
- Itch inhibits Cflar.
- Cflar inhibits Casp8.
- Casp8 activates Casp7 and Casp3/126495899 [CASP3].
- Ikbkb phosphorylates Nfkbia.
- Nfkbia dissociates from Rela/Nfkb1.
- Rela/Nfkb1 induces expression of Cflar.
- Map3k14 phosphorylates Chuk.
- Map3k5 activates Map2k4/Map2k7.
- Map3k8 activates Map2k4/Map2k7.
- Map3k8 phosphorylates Map2k1.
- Map2k1 phosphorylates Mapk1/Mapk3.
- Mapk1/Mapk3 acts indirectly on Rps6ka5/Rps6ka4.
- Adam17 binds Rhbdf1/Rhbdf2.
- Rhbdf1/Rhbdf2 binds Frmd8.
- Ripk1 binds Ripk3.
- Ripk3 phosphorylates Mlkl.
- Mlkl activates Pgam5.
- Ripk1 activates Fadd/126505976 [FADD] by phosphorylation.
- Fadd/126505976 [FADD] activates Casp8.
- Pgam5 activates Dnm1l by dephosphorylation.
- Tnf/Lta activates Tnfrsf1b.
- Tnfrsf1b activates Traf2 and Dab2ip.
- Tnfrsf1b indirectly activates Irf1.
- Traf2 activates Pik3ca group (Pik3ca, Pik3cb, Pik3cd, Pik3r2, Pik3r3, Pik3r1), Map3k14 and Birc2/126513679 [BIRC2_3].
- Map3k14 phosphorylates Ikbkg/Ikbkb/Chuk.
- Ikbkg/Ikbkb/Chuk phosphorylates Nfkbia.
- Pik3ca group acts indirectly on Akt2/Akt3/Akt1 (phosphorylation).
- Birc2/126513679 [BIRC2_3] activates Ripk1.
- Ripk1 activates Map2k3.
- Map2k3 phosphorylates Mapk12 group.
- Dab2ip acts indirectly on Mapk8/Mapk10/Mapk9.
- Mapk8/Mapk10/Mapk9 phosphorylates Jun.
- Irf1 induces expression of Ifnb1.

Genes
- Creb3l4 (126486506): cyclic AMP-responsive element-binding protein 3-like protein 4 isoform X1 [K09048]
- Xiap (126486568): E3 ubiquitin-protein ligase XIAP [K04725; EC 2.3.2.27]
- 126487157: ubiquitin carboxyl-terminal hydrolase CYLD [K08601; EC 3.4.19.12]
- Nod2 (126487162): nucleotide-binding oligomerization domain-containing protein 2 [K10165]
- Atf2 (126487367): cyclic AMP-dependent transcription factor ATF-2 isoform X1 [K04450]
- Cebpb (126487409): CCAAT/enhancer-binding protein beta [K10048]
- Junb (126487723): transcription factor JunB [K09028]
- 126487876: ubiquitin carboxyl-terminal hydrolase CYLD-like [K08601; EC 3.4.19.12]
- Mapk1 (126489023): mitogen-activated protein kinase 1 [K04371; EC 2.7.11.24]
- Creb3l3 (126489302): cyclic AMP-responsive element-binding protein 3-like protein 3 [K09048]
- Creb3l1 (126489793): cyclic AMP-responsive element-binding protein 3-like protein 1 isoform X1 [K09048]
- Ikbkg (126490256): inhibitor of nuclear factor kappa-B kinase subunit gamma [K07210]
- Dnm1l (126490289): dynamin-1-like protein isoform X1 [K17065; EC 3.6.5.5]
- Icam1 (126490552): intercellular adhesion molecule 1 [K06490]
- Ripk3 (126490854): receptor-interacting serine/threonine-protein kinase 3 isoform X1 [K08847; EC 2.7.11.1]
- Mmp14 (126490920): matrix metalloproteinase-14 [K07763; EC 3.4.24.80]
- Bcl3 (126490980): B-cell lymphoma 3 protein [K09258]
- Il6 (126491159): interleukin-6 [K05405]
- Dab2ip (126491241): disabled homolog 2-interacting protein [K19901]
- Map2k7 (126491615): dual specificity mitogen-activated protein kinase kinase 7 isoform X1 [K04431; EC 2.7.12.2]
- Pik3r2 (126491758): phosphatidylinositol 3-kinase regulatory subunit beta [K02649]
- Csf1 (126491876): macrophage colony-stimulating factor 1 isoform X1 [K05453]
- Tab3 (126492099): TAK1-binding protein 3 [K12793]
- 126492357: C-C motif chemokine 2-like isoform X1 [K14624]
- 126492360: C-C motif chemokine 12-like [K14624]
- Akt2 (126492538): RAC-beta serine/threonine-protein kinase [K04456; EC 2.7.11.1]
- Mapk12 (126492719): mitogen-activated protein kinase 12 isoform X1 [K04441; EC 2.7.11.24]
- Mapk11 (126492755): mitogen-activated protein kinase 11 isoform X1 [K04441; EC 2.7.11.24]
- 126493288: LOW QUALITY PROTEIN: stromelysin-1-like [K01394; EC 3.4.24.17]
- Pik3r3 (126494148): phosphatidylinositol 3-kinase regulatory subunit gamma [K02649]
- Jag1 (126494518): jagged-1 [K06052]
- Ccl5 (126494814): C-C motif chemokine 5 [K12499]
- Tnf (126494877): tumor necrosis factor [K03156]
- Lta (126494878): lymphotoxin-alpha [K05468]
- Atf6b (126495200): cyclic AMP-dependent transcription factor ATF-6 beta [K09049]
- 126495899: caspase-3-like isoform X1 [K02187; EC 3.4.22.56]
- Il1b (126496850): interleukin-1 beta [K04519]
- Il18r1 (126496909): interleukin-18 receptor 1 [K05173]
- Jun (126497948): transcription factor Jun [K04448]
- Rhbdf1 (126498085): inactive rhomboid protein [K27588]
- Fadd (126498470): FAS-associated death domain protein [K02373]
- Rela (126498562): transcription factor p65 isoform X1 [K04735]
- Frmd8 (126498621): FERM domain-containing protein 8 [K23972]
- Rps6ka4 (126498659): ribosomal protein S6 kinase alpha-4 isoform X1 [K16510; EC 2.7.11.1]
- Pik3ca (126499173): phosphatidylinositol 4,5-bisphosphate 3-kinase catalytic subunit alpha isoform [K00922; EC 2.7.1.153]
- Nfkbia (126499590): NF-kappa-B inhibitor alpha [K04734]
- Pik3cb (126499912): phosphatidylinositol 4,5-bisphosphate 3-kinase catalytic subunit beta isoform isoform X1 [K00922; EC 2.7.1.153]
- Rhbdf2 (126500453): inactive rhomboid protein [K27588]
- Map2k6 (126500469): dual specificity mitogen-activated protein kinase kinase 6 isoform X1 [K04433; EC 2.7.12.2]
- Socs3 (126500505): suppressor of cytokine signaling 3 [K04696]
- Mapk8 (126500615): mitogen-activated protein kinase 8 isoform X1 [K04440; EC 2.7.11.24]
- Lif (126500979): leukemia inhibitory factor isoform X1 [K05419]
- Adam17 (126501305): disintegrin and metalloproteinase domain-containing protein 17 isoform X1 [K06059; EC 3.4.24.86]
- Ripk1 (126501520): receptor-interacting serine/threonine-protein kinase 1 [K02861; EC 2.7.11.1]
- Edn1 (126501547): endothelin-1 [K16366]
- Mapk13 (126501977): mitogen-activated protein kinase 13 isoform X1 [K04441; EC 2.7.11.24]
- Mapk14 (126502008): mitogen-activated protein kinase 14 isoform X1 [K04441; EC 2.7.11.24]
- Akt3 (126502126): RAC-gamma serine/threonine-protein kinase isoform X1 [K04456; EC 2.7.11.1]
- Nfkb1 (126502367): nuclear factor NF-kappa-B p105 subunit [K02580]
- Cx3cl1 (126502586): fractalkine [K05508]
- Tradd (126502907): tumor necrosis factor receptor type 1-associated DEATH domain protein [K03171]
- Mlkl (126502975): mixed lineage kinase domain-like protein [K08849; EC 2.7.11.1]
- Map3k7 (126503643): mitogen-activated protein kinase kinase kinase 7 isoform X1 [K04427; EC 2.7.11.25]
- Chuk (126504083): inhibitor of nuclear factor kappa-B kinase subunit alpha [K04467; EC 2.7.11.10]
- Ikbkb (126504411): inhibitor of nuclear factor kappa-B kinase subunit beta [K07209; EC 2.7.11.10]
- Bag4 (126504440): BAG family molecular chaperone regulator 4 [K09558]
- Vegfc (126504796): vascular endothelial growth factor C [K05449]
- Casp3 (126504830): caspase-3 isoform X1 [K02187; EC 3.4.22.56]
- Creb3l2 (126505257): cyclic AMP-responsive element-binding protein 3-like protein 2 isoform X1 [K09048]
- Traf5 (126505400): TNF receptor-associated factor 5 [K09849]
- 126505976: FAS-associated death domain protein [K02373]
- Vcam1 (126506198): vascular cell adhesion molecule 1 [K06527]
- Casp7 (126506297): caspase-7 [K04397; EC 3.4.22.60]
- Cxcl10 (126506313): C-X-C motif chemokine 10 [K12671]
- 126506338: C-X-C motif chemokine 3-like [K05505]
- 126506339: alveolar macrophage chemotactic factor-like [K05506]
- 126506591: C-X-C motif chemokine 2-like [K05505]
- 126506592: growth-regulated alpha protein [K05505]
- Mmp9 (126506880): matrix metalloproteinase-9 isoform X1 [K01403; EC 3.4.24.35]
- Itch (126506974): E3 ubiquitin-protein ligase Itchy homolog [K05632; EC 2.3.2.26]
- Rps6ka5 (126507210): ribosomal protein S6 kinase alpha-5 isoform X1 [K04445; EC 2.7.11.1]
- Map2k1 (126507499): dual specificity mitogen-activated protein kinase kinase 1 isoform X1 [K04368; EC 2.7.12.2]
- Map3k8 (126507798): mitogen-activated protein kinase kinase kinase 8 [K04415; EC 2.7.11.25]
- Tnfrsf1b (126508214): tumor necrosis factor receptor superfamily member 1B [K05141]
- Pik3cd (126508229): phosphatidylinositol 4,5-bisphosphate 3-kinase catalytic subunit delta isoform isoform X1 [K00922; EC 2.7.1.153]
- Ccl20 (126508749): C-C motif chemokine 20 isoform X1 [K14625]
- Creb1 (126508777): cyclic AMP-responsive element-binding protein 1 isoform X1 [K05870]
- Traf3 (126509072): TNF receptor-associated factor 3 [K03174]
- Akt1 (126509082): RAC-alpha serine/threonine-protein kinase [K04456; EC 2.7.11.1]
- Traf2 (126509272): TNF receptor-associated factor 2 [K03173; EC 2.3.2.27]
- Creb5 (126509567): cyclic AMP-responsive element-binding protein 5 isoform X1 [K09047]
- Mapk10 (126509741): mitogen-activated protein kinase 10 isoform X1 [K04440; EC 2.7.11.24]
- Creb3 (126509830): cyclic AMP-responsive element-binding protein 3 [K09048]
- Map3k14 (126510438): mitogen-activated protein kinase kinase kinase 14 [K04466; EC 2.7.11.25]
- Ifnb1 (126510741): interferon beta [K05415]
- Csf2 (126510957): granulocyte-macrophage colony-stimulating factor [K05427]
- Irf1 (126510958): interferon regulatory factor 1 [K09444]
- Fas (126511231): tumor necrosis factor receptor superfamily member 6 [K04390]
- Sele (126511311): selectin, endothelial cell [K06494]
- Mapk9 (126511413): mitogen-activated protein kinase 9 isoform X1 [K04440; EC 2.7.11.24]
- 126511416: interferon gamma inducible protein 47 [K17072]
- Pgam5 (126511667): serine/threonine-protein phosphatase PGAM5, mitochondrial isoform X1 [K15637; EC 3.1.3.16]
- Cflar (126511840): CASP8 and FADD-like apoptosis regulator [K04724]
- Casp8 (126511842): caspase-8 isoform X1 [K04398; EC 3.4.22.61]
- Tnfaip3 (126511950): tumor necrosis factor alpha-induced protein 3 isoform X1 [K11859; EC 3.4.19.12]
- Map3k5 (126511959): mitogen-activated protein kinase kinase kinase 5 [K04426; EC 2.7.11.25]
- Pik3r1 (126512534): phosphatidylinositol 3-kinase regulatory subunit alpha isoform X1 [K02649]
- Vegfd (126512703): vascular endothelial growth factor D isoform X1 [K05449]
- Il15 (126513255): interleukin-15 isoform X1 [K05433]
- Tab2 (126513299): TAK1-binding protein 2 [K04404]
- Traf1 (126513423): TNF receptor-associated factor 1 [K03172]
- 126513679: baculoviral IAP repeat-containing protein 2/3 [K16060]
- Birc2 (126513689): baculoviral IAP repeat-containing protein 2/3 [K16060]
- Map2k4 (126513961): dual specificity mitogen-activated protein kinase kinase 4 isoform X1 [K04430; EC 2.7.12.2]
- Ptgs2 (126514187): prostaglandin G/H synthase 2 [K11987; EC 1.14.99.1]
- Map2k3 (126514653): dual specificity mitogen-activated protein kinase kinase 3 isoform X1 [K04432; EC 2.7.12.2]
- Tnfrsf1a (126514827): tumor necrosis factor receptor superfamily member 1A [K03158]
- Fos (126515189): protein c-Fos [K04379]
- Atf4 (126515727): cyclic AMP-dependent transcription factor ATF-4 [K04374]
- 126515732: TAK1-binding protein 1 [K04403]
- Mapk3 (126515955): mitogen-activated protein kinase 3 [K04371; EC 2.7.11.24]

Related pathways
- MAPK signaling pathway; NF-kappa B signaling pathway; Ubiquitin mediated proteolysis; PI3K-Akt signaling pathway; Apoptosis
